Protein translocation > plasmodesmata intercellular trafficking > regulatory protein (MPB2C)
Arabidopsis thaliana, MapMan bin assignment (PLAZA 5.0)

Identifier: 23.6.2
Parent bin: Protein translocation > plasmodesmata intercellular trafficking

Genes assigned to this bin (1):
- MPB2C (movement protein binding protein 2C)
